Vitamin B6 metabolism in unclassified Ruminococcaceae (metagenomic species pangenome msp_1644)
Subsystem of Gut microbiome atlas model msp_1644, a genome-scale metabolic model of unclassified Ruminococcaceae (metagenomic species pangenome msp_1644). It holds 3 reactions.
The model file names no subsystems; reactions are grouped by the subsystem or pathway that their identifiers have in BiGG, VMH, KEGG or MetaCyc, so a group may be only a fragment of its pathway.

1. ATP:pyridoxal 5'-phosphotransferase, EC 2.7.1.35
   ATP + Pyridoxal => ADP + Pyridoxal phosphate  (cytosol)

2. O-Phospho-4-hydroxy-L-threonine:2-oxoglutarate aminotransferase, EC 2.6.1.52
   2-Oxoglutarate + 4-(Phosphonooxy)-threonine <=> L-Glutamate + 2-Oxo-3-hydroxy-4-phosphobutanoate  (cytosol)

3. O-Phospho-4-hydroxy-L-threonine phospho-lyase (adding water), EC 4.2.3.1
   H2O + 4-(Phosphonooxy)-threonine => Phosphate + H+ + 4-Hydroxy-L-threonine  (cytosol)